Glyoxylate cycle in Caulobacter endophyticus

Class: Carbohydrate metabolism. Proteins placed by automatic annotation (unreviewed entries).

Sub-pathway: (S)-malate from isocitrate
Step 2 of 2: malate synthase (EC 2.3.3.9). Genes: DDF67_22140 (A0A2T9JH37)
  glyoxylate + acetyl-CoA + H2O = (S)-malate + CoA + H(+) [RHEA:18181]
